Organism: Parasteatoda tepidariorum. Proteins placed by automatic annotation (unreviewed entries).

Member: aminocarboxymuconate-semialdehyde decarboxylase (EC 4.1.1.45). Genes: A0A2L2Y7C5
  (2Z,4Z)-2-amino-3-carboxymuconate 6-semialdehyde + H(+) = 2-aminomuconate 6-semialdehyde + CO2 [RHEA:16557]

Pathway: quinolate metabolism (secondary metabolite metabolism) in Parasteatoda tepidariorum.
